Sulfur metabolism in Aeromonas caviae FDAARGOS 72
Subsystem of AGORA2 Aeromonas caviae FDAARGOS 72, a genome-scale metabolic model of Aeromonas caviae FDAARGOS 72, version 2.01. It holds 6 reactions and 8 genes.

reaction | equation | compartment | EC | gene rule | PMID
SADT2: Sulfate adenyltransferase | ATP + GTP + Water + sulfate -> 5-adenylyl sulfate(2-) + GDP + hydrogenphosphate + Diphosphate | cytosol | 2.7.7.4 | Aeromonas_caviae_FDAARGOS_72__.RAST.CDS.3392 and Aeromonas_caviae_FDAARGOS_72__.RAST.CDS.3393 | -
SULR: sulfite reductase (NADPH2) | 3 Water + Hydrogen sulfide + 3 Nicotinamide adenine dinucleotide phosphate <-> 5 proton + 3 Nicotinamide adenine dinucleotide phosphate - reduced + Sulfite | cytosol | 1.8.2.2 | Aeromonas_caviae_FDAARGOS_72__.RAST.CDS.3607 and Aeromonas_caviae_FDAARGOS_72__.RAST.CDS.3606 | -
THSFST: Thiosulfate Sulfurtransferase | hydrogen cyanide + thiosulfate(2-) <-> proton + Sulfite + thiocyanate | cytosol | 2.8.1.1 | Aeromonas_caviae_FDAARGOS_72__.RAST.CDS.2726 | -
TAUDO: Taurine dioxygenase | 2-Oxoglutarate + O2 + Taurine -> Aminoacetaldehyde + Carbon dioxide + proton + Sulfite + Succinate | cytosol | 1.14.11.17 | Aeromonas_caviae_FDAARGOS_72__.RAST.CDS.1304 | -
PAAMOR: AMP,sulfite:thioredoxin-disulfide oxidoreductase(adenosine-5-phosphosulfate-forming) | Water + Phosphoadenosine phosphosulfate + Reduced thioredoxin -> AMP + 2 proton + hydrogenphosphate + Sulfite + Oxidized thioredoxin | cytosol | 1.8.4.10 | Aeromonas_caviae_FDAARGOS_72__.RAST.CDS.3605 and unknown gene | -
TRDRr: Thioredoxin reductase (EC 1.8.1.9) | proton + Nicotinamide adenine dinucleotide phosphate - reduced + Oxidized thioredoxin <-> Nicotinamide adenine dinucleotide phosphate + Reduced thioredoxin | cytosol | 1.8.1.9 | Aeromonas_caviae_FDAARGOS_72__.RAST.CDS.334 | -